# Carotenoid biosynthesis - Methylocystis rosea
KEGG pathway mros00906
Organism: Methylocystis rosea (Prokaryotes > Bacteria > Alphaproteobacteria > Methylocystis)
Genes are placed on KEGG's reference pathway by orthology. The organism may not use every step.
Class: Metabolism > Metabolism of terpenoids and polyketides

Lycopene biosynthesis, geranylgeranyl-PP => lycopene (module M00097, complete in this genome):
1. Geranylgeranyl diphosphate => Prephytoene diphosphate. 2 Geranylgeranyl diphosphate <=> Diphosphate + Prephytoene diphosphate (R02065, EC 2.5.1.32). Catalysed by 15-cis-phytoene synthase: EHO51_05715, EHO51_17005.
2. Prephytoene diphosphate => 15-cis-Phytoene. Prephytoene diphosphate <=> Diphosphate + 15-cis-Phytoene (R04218, EC 2.5.1.32). Catalysed by 15-cis-phytoene synthase: EHO51_05715, EHO51_17005.
3. 15-cis-Phytoene => 15,9'-dicis-Phytofluene. Reaction R09653. No gene is listed for this step.
4. 15,9'-dicis-Phytofluene => 9,15,9'-tricis-zeta-Carotene. Reaction R09654. No gene is listed for this step.
5. 9,15,9'-tricis-zeta-Carotene => 9,9'-dicis-zeta-Carotene. Reaction R09655. No gene is listed for this step.
6. 9,9'-dicis-zeta-Carotene => 7,9,9'-tricis-Neurosporene. Reaction R09656. No gene is listed for this step.
7. 7,9,9'-tricis-Neurosporene => 7,9,7',9'-tetracis-Lycopene. Reaction R09658. No gene is listed for this step.
8. 7,9,7',9'-tetracis-Lycopene => Lycopene. Reaction R07512. No gene is listed for this step.
9. From the product of step 2: 15-cis-Phytoene => all-trans-Phytofluene. 15-cis-Phytoene + Acceptor <=> all-trans-Phytofluene + Reduced acceptor (R09692, EC 1.3.99.28, 1.3.99.29, 1.3.99.31). Catalysed by phytoene desaturase: EHO51_17000.
10. all-trans-Phytofluene => all-trans-zeta-Carotene. all-trans-Phytofluene + Acceptor <=> all-trans-zeta-Carotene + Reduced acceptor (R04787, EC 1.3.99.28, 1.3.99.29, 1.3.99.31). Catalysed by phytoene desaturase: EHO51_17000.
11. all-trans-zeta-Carotene => all-trans-Neurosporene. all-trans-zeta-Carotene + Reduced acceptor + Oxygen <=> all-trans-Neurosporene + 2 H2O + Acceptor (R04798, EC 1.3.99.26, 1.3.99.28, 1.3.99.31). Catalysed by phytoene desaturase: EHO51_17000.
12. all-trans-Neurosporene => Lycopene. all-trans-Neurosporene + Reduced acceptor + Oxygen <=> Lycopene + Acceptor + 2 H2O (R04800, EC 1.3.99.26, 1.3.99.31). Catalysed by phytoene desaturase: EHO51_17000.

Spirilloxanthin biosynthesis, bacteria, lycopene => spirilloxanthin (module M01039, complete in this genome):
1. Lycopene => 1-Hydroxy-1,2-dihydrolycopene. Lycopene + H2O <=> 1-Hydroxy-1,2-dihydrolycopene (R07519, EC 4.2.1.131). Catalysed by carotenoid 1,2-hydratase: EHO51_17010.
2. 1-Hydroxy-1,2-dihydrolycopene => 3,4-Dehydrorhodopin. 1-Hydroxy-1,2-dihydrolycopene + Acceptor <=> 3,4-Dehydrorhodopin + Reduced acceptor (R07520, EC 1.3.99.27). Catalysed by 1-hydroxycarotenoid 3,4-desaturase: crtI (EHO51_17015).
3. 3,4-Dehydrorhodopin => Anhydrorhodovibrin. 3,4-Dehydrorhodopin + S-Adenosyl-L-methionine <=> Anhydrorhodovibrin + S-Adenosyl-L-homocysteine (R07521, EC 2.1.1.210). Catalysed by demethylspheroidene O-methyltransferase: EHO51_05530, EHO51_17025.
4. Anhydrorhodovibrin => Rhodovibrin. Anhydrorhodovibrin + H2O <=> Rhodovibrin (R07522, EC 4.2.1.131). Catalysed by carotenoid 1,2-hydratase: EHO51_17010.
5. Rhodovibrin <=> Hydroxyspirilloxanthin (R07523, EC 1.3.99.27). Catalysed by 1-hydroxycarotenoid 3,4-desaturase: crtI.
6. Hydroxyspirilloxanthin => Spirilloxanthin. Hydroxyspirilloxanthin + S-Adenosyl-L-methionine <=> Spirilloxanthin + S-Adenosyl-L-homocysteine (R07524, EC 2.1.1.210). Catalysed by demethylspheroidene O-methyltransferase: EHO51_05530, EHO51_17025.

Further reactions:
  gamma-Carotene => 1'-Hydroxy-gamma-carotene. gamma-Carotene + H2O <=> 1'-Hydroxy-gamma-carotene (R07516, EC 4.2.1.131). Catalysed by carotenoid 1,2-hydratase: EHO51_17010.
  1'-Hydroxy-1',2'-dihydro-beta,psi-caroten-4'-one => Thiothece-474. 1'-Hydroxy-1',2'-dihydro-beta,psi-caroten-4'-one + S-Adenosyl-L-methionine <=> Thiothece-474 + S-Adenosyl-L-homocysteine (R12753, EC 2.1.1.210). Catalysed by demethylspheroidene O-methyltransferase: EHO51_05530, EHO51_17025.
  Prephytoene diphosphate => 15-cis-Phytoene. Prephytoene diphosphate <=> all-trans-Phytoene + Diphosphate (R07270, EC 2.5.1.32). Catalysed by 15-cis-phytoene synthase: EHO51_05715, EHO51_17005.
  all-trans-Neurosporene => Chloroxanthin. all-trans-Neurosporene + H2O <=> Chloroxanthin (R07532, EC 4.2.1.131). Catalysed by carotenoid 1,2-hydratase: EHO51_17010.
  Chloroxanthin => 3,4-Dihydrospheroidene. Chloroxanthin + S-Adenosyl-L-methionine <=> 3,4-Dihydrospheroidene + S-Adenosyl-L-homocysteine (R07533, EC 2.1.1.210). Catalysed by demethylspheroidene O-methyltransferase: EHO51_05530, EHO51_17025.
  Chloroxanthin <=> Demethylspheroidene (R07534, EC 1.3.99.27). Catalysed by 1-hydroxycarotenoid 3,4-desaturase: crtI.
  Demethylspheroidene => Spheroidene. Demethylspheroidene + S-Adenosyl-L-methionine <=> Spheroidene + S-Adenosyl-L-homocysteine (R07535, EC 2.1.1.210). Catalysed by demethylspheroidene O-methyltransferase: EHO51_05530, EHO51_17025.
  Spheroidene => Hydroxyspheroidene. Spheroidene + H2O <=> Hydroxyspheroidene (R07536, EC 4.2.1.131). Catalysed by carotenoid 1,2-hydratase: EHO51_17010.
  Spheroidenone => Hydroxyspheroidenone. Spheroidenone + H2O <=> Hydroxyspheroidenone (R07539, EC 4.2.1.131). Catalysed by carotenoid 1,2-hydratase: EHO51_17010.
  1-Hydroxy-1,2-dihydrolycopene => 3,4-Dihydroanhydrorhodovibrin. 1-Hydroxy-1,2-dihydrolycopene + S-Adenosyl-L-methionine <=> 3,4-Dihydroanhydrorhodovibrin + S-Adenosyl-L-homocysteine (R07527, EC 2.1.1.210). Catalysed by demethylspheroidene O-methyltransferase: EHO51_05530, EHO51_17025.
  3,4-Dihydroanhydrorhodovibrin => 3',4'-Dihydrorhodovibrin. 3,4-Dihydroanhydrorhodovibrin + H2O <=> 3',4'-Dihydrorhodovibrin (R07528, EC 4.2.1.131). Catalysed by carotenoid 1,2-hydratase: EHO51_17010.
  3',4'-Dihydrorhodovibrin => 3,4,3',4'-Tetrahydrospirilloxanthin. 3',4'-Dihydrorhodovibrin + S-Adenosyl-L-methionine <=> 3,4,3',4'-Tetrahydrospirilloxanthin + S-Adenosyl-L-homocysteine (R07529, EC 2.1.1.210). Catalysed by demethylspheroidene O-methyltransferase: EHO51_05530, EHO51_17025.
  Chlorobactene => Hydroxychlorobactene. Chlorobactene + H2O <=> Hydroxychlorobactene (R07543, EC 4.2.1.131). Catalysed by carotenoid 1,2-hydratase: EHO51_17010.
  1'-Hydroxy-gamma-carotene <=> 1'-Hydroxytorulene (R07517, EC 1.14.99.-). Catalysed by 1-hydroxycarotenoid 3,4-desaturase: crtI.

Modules complete in this genome:
  Lycopene biosynthesis, geranylgeranyl-PP => lycopene (M00097)
  Spirilloxanthin biosynthesis, bacteria, lycopene => spirilloxanthin (M01039)
